Coenzyme F0 biosynthesis in Moorena producens 3L

Class: Cofactor biosynthesis. Proteins placed by automatic annotation (unreviewed entries).

Member: 5-amino-6-(D-ribitylamino)uracil--L-tyrosine 4-hydroxyphenyl transferase (EC 2.5.1.147). Genes: cofH (LYNGBM3L_45730, F4XWZ5)
  5-amino-6-(D-ribitylamino)uracil + L-tyrosine + S-adenosyl-L-methionine = 5-amino-5-(4-hydroxybenzyl)-6-(D-ribitylimino)-5,6-dihydrouracil + 2-iminoacetate + 5'-deoxyadenosine + L-methionine + H(+) [RHEA:55200]
Member: 7,8-didemethyl-8-hydroxy-5-deazariboflavin synthase (EC 4.3.1.32). Genes: cofG (LYNGBM3L_29530, F4XTI8)
  5-amino-5-(4-hydroxybenzyl)-6-(D-ribitylimino)-5,6-dihydrouracil + S-adenosyl-L-methionine = 7,8-didemethyl-8-hydroxy-5-deazariboflavin + 5'-deoxyadenosine + L-methionine + NH4(+) + H(+) [RHEA:55204]
